Organism: Malus domestica
Source: MapMan bin assignment (PLAZA 5.0)

Genes assigned to this bin (2):
- MD06G1031400
- MD16G1277300

MapMan bin: RNA processing > organelle machinery > post-transcriptional gene expression regulation > plastidial rRNA processing factor (SOT1)
Identifier: 16.11.5.8
Parent bin: RNA processing > organelle machinery > post-transcriptional gene expression regulation
